Pathway: nitrogenous bisphosphonate pharmacodynamics pathway
Species: Ictidomys tridecemlineatus
Database: Rat Genome Database Pathway Ontology annotations
Description: The pathway of nitrogenous bisphosphonate-target interaction and of the biochemical or physiological responses to them. They include alendronate, ibandronate, pamidronate or risedronate. Genetic variations can cause differences in the response of the organism to the drug.
Identifier: PW:0001624
Parent terms: is a nitrogenous bisphosphonate drug pathway
Child terms with annotated genes: risedronate pharmacodynamics pathway (21); alendronate pharmacodynamics pathway (21); pamidronate pharmacodynamics pathway (21)
Evidence codes: ISO sequence orthology

Genes annotated directly: ISO from SMPDB (21):
- Acat2 (acetyl-CoA acetyltransferase 2)
- Cyp51a1 (cytochrome P450 family 51 subfamily A member 1)
- Dhcr24 (24-dehydrocholesterol reductase)
- Ebp (EBP cholestenol delta-isomerase)
- Fdft1 (farnesyl-diphosphate farnesyltransferase 1)
- Fdps (farnesyl diphosphate synthase)
- Ggps1 (geranylgeranyl diphosphate synthase 1)
- Hmgcr (3-hydroxy-3-methylglutaryl-CoA reductase)
- Hmgcs1 (3-hydroxy-3-methylglutaryl-CoA synthase 1)
- Hsd17b7 (hydroxysteroid 17-beta dehydrogenase 7)
- Idi1 (isopentenyl-diphosphate delta isomerase 1)
- Lss (lanosterol synthase)
- Msmo1 (methylsterol monooxygenase 1)
- Mvd (mevalonate diphosphate decarboxylase)
- Mvk (mevalonate kinase)
- Nsdhl (NAD(P) dependent 3-beta-hydroxysteroid dehydrogenase NSDHL)
- Pmvk (phosphomevalonate kinase)
- Sc5d (sterol-C5-desaturase)
- Soat1 (sterol O-acyltransferase 1)
- Sqle (squalene epoxidase)
- Tm7sf2 (transmembrane 7 superfamily member 2)
